# Vesicle trafficking > post-Golgi trafficking > vesicle tethering > RAB-GTPase membrane association

Organism: Avicennia marina
Source: MapMan bin assignment (PLAZA 5.0)

Vesicle trafficking > post-Golgi trafficking > vesicle tethering > RAB-GTPase membrane association > RAB-GTPase geranylgeranyltransferase (RGT) complex (4):
MSTRG.15263, MSTRG.21385, MSTRG.21497, MSTRG.22069

Vesicle trafficking > post-Golgi trafficking > vesicle tethering > RAB-GTPase membrane association > RAB-GTPase GDP-dissociation inhibitor (RAB-GDI) (3):
MSTRG.22060, MSTRG.24540, MSTRG.24542

Vesicle trafficking > post-Golgi trafficking > vesicle tethering > RAB-GTPase membrane association > RAB-GDI displacement factor (GDF) activities (12):
MSTRG.10992, MSTRG.16131, MSTRG.187, MSTRG.19061, MSTRG.22594, MSTRG.27298, MSTRG.4093, MSTRG.5634, MSTRG.6822, MSTRG.7043, MSTRG.9495, MSTRG.9929

Identifier: 22.3.4.4
Parent bin: Vesicle trafficking > post-Golgi trafficking > vesicle tethering
Child terms with annotated genes: Vesicle trafficking > post-Golgi trafficking > vesicle tethering > RAB-GTPase membrane association > RAB-GTPase geranylgeranyltransferase (RGT) complex (4); Vesicle trafficking > post-Golgi trafficking > vesicle tethering > RAB-GTPase membrane association > RAB-GTPase GDP-dissociation inhibitor (RAB-GDI) (3); Vesicle trafficking > post-Golgi trafficking > vesicle tethering > RAB-GTPase membrane association > RAB-GDI displacement factor (GDF) activities (12)
